Organism: Lutibacter agarilyticus. Proteins placed by automatic annotation (unreviewed entries).

Member: lipid IVA 3-deoxy-D-manno-octulosonic acid transferase (EC 2.4.99.12). Genes: SAMN06265371_10241 (A0A238VT29)
  lipid IVA (E. coli) + CMP-3-deoxy-beta-D-manno-octulosonate = alpha-Kdo-(2->6)-lipid IVA (E. coli) + CMP + H(+) [RHEA:28066]

Pathway: LPS core biosynthesis (bacterial outer membrane biogenesis) in Lutibacter agarilyticus.
